Fatty Acid Degradation in Colwellia marinimaniae MTCD1
Subsystem of EMBL GEMs Colwellia marinimaniae MTCD1, a genome-scale metabolic model of Colwellia marinimaniae MTCD1. It holds 3 reactions and 4 genes.
The model file names no subsystems; reactions are grouped by the subsystem or pathway that their identifiers have in BiGG, VMH, KEGG or MetaCyc, so a group may be only a fragment of its pathway.

- Crotonoyl-CoA + H+ + Nicotinamide adenine dinucleotide - reduced => Butanoyl-CoA + Nicotinamide adenine dinucleotide in the cytosol. Acyl-CoA dehydrogenase (butanoyl-CoA) (EC 1.3.99.2), encoded by WP_057180422.1.
- H+ + Trans-Hex-2-enoyl-CoA + Nicotinamide adenine dinucleotide - reduced => Hexanoyl-CoA (n-C6:0CoA) + Nicotinamide adenine dinucleotide in the cytosol. Acyl-CoA dehydrogenase (hexanoyl-CoA) (EC 1.3.1.44), encoded by WP_057180422.1 or WP_082606506.1.
- ATP + Coenzyme A + Tetradecanoate (n-C14:0) => AMP + Diphosphate + Tetradecanoyl-CoA (n-C14:0CoA) in the cytosol. Fatty acid  CoA ligase  tetradecanoate, encoded by WP_057181218.1 or WP_057181226.1.

Genes: WP_057180422.1, WP_082606506.1, WP_057181218.1, WP_057181226.1